NAD(+) biosynthesis in Halopenitus malekzadehii

Class: Cofactor biosynthesis. Proteins placed by automatic annotation (unreviewed entries).

Sub-pathway: NAD(+) from deamido-NAD(+) (ammonia route)
Step 1 of 1: NAD(+) synthase (EC 6.3.1.5). Genes: nadE (SAMN05192561_10428, A0A1H6IU88)
  deamido-NAD(+) + NH4(+) + ATP = AMP + diphosphate + NAD(+) + H(+) [RHEA:21188]

Sub-pathway: NAD(+) from nicotinamide D-ribonucleotide
Step 1 of 1: nicotinamide-nucleotide adenylyltransferase (EC 2.7.7.1). Genes: SAMN05192561_101309 (A0A1H6HVA9)
  beta-nicotinamide D-ribonucleotide + ATP + H(+) = diphosphate + NAD(+) [RHEA:21360]

Sub-pathway: quinolinate from iminoaspartate
Step 1 of 1: quinolinate synthase (EC 2.5.1.72). Genes: nadA (SAMN05192561_101521, A0A1H6HWZ6)
  iminosuccinate + dihydroxyacetone phosphate = quinolinate + phosphate + 2 H2O + H(+) [RHEA:25888]

Sub-pathway: nicotinate D-ribonucleotide from quinolinate
Step 1 of 1: nicotinate-nucleotide diphosphorylase (carboxylating) (EC 2.4.2.19). Genes: SAMN05192561_101523 (A0A1H6HZG7)
  nicotinate beta-D-ribonucleotide + CO2 + diphosphate = quinolinate + 5-phospho-alpha-D-ribose 1-diphosphate + 2 H(+) [RHEA:12733]

Not placed at a step:
Other members. Genes: SAMN05192561_101522 (A0A1H6HU44)
